Glycogen biosynthesis in Nestor notabilis

Class: Glycan biosynthesis. Proteins placed by automatic annotation (unreviewed entries).

Member: glycogen(starch) synthase (EC 2.4.1.11). Genes: N333_01524 (A0A091S1B4)
  [(1->4)-alpha-D-glucosyl](n) + UDP-alpha-D-glucose = [(1->4)-alpha-D-glucosyl](n+1) + UDP + H(+) [RHEA:18549]
Member: UTP--glucose-1-phosphate uridylyltransferase (EC 2.7.7.9). Genes: N333_03256 (A0A091RNH5)
  alpha-D-glucose 1-phosphate + UTP + H(+) = UDP-alpha-D-glucose + diphosphate [RHEA:19889]
